Pyridoxal 5'-phosphate biosynthesis in Actinomadura litoris

Class: Cofactor biosynthesis. Proteins placed by automatic annotation (unreviewed entries).

Member: pyridoxal 5'-phosphate synthase (glutamine hydrolyzing) (EC 4.3.3.6). Genes: pdxS (GNZ18_37430, A0A7K1LCT4)
  aldehydo-D-ribose 5-phosphate + D-glyceraldehyde 3-phosphate + L-glutamine = pyridoxal 5'-phosphate + L-glutamate + phosphate + 3 H2O + H(+) [RHEA:31507]
Member: pyridoxal 5'-phosphate synthase (glutamine hydrolyzing) (EC 4.3.3.6); glutaminase (EC 3.5.1.2). Genes: pdxT (GNZ18_37440, A0A7K1LCS2)
  aldehydo-D-ribose 5-phosphate + D-glyceraldehyde 3-phosphate + L-glutamine = pyridoxal 5'-phosphate + L-glutamate + phosphate + 3 H2O + H(+) [RHEA:31507]
  L-glutamine + H2O = L-glutamate + NH4(+) [RHEA:15889]
